Organism: Prasinoderma coloniale
Source: MapMan bin assignment (PLAZA 5.0)

Component RAD51 (1):
PRCOL_00001374

MapMan bin: DNA damage response > homologous recombination repair (HR) > BRCC DNA-damage response complex
Identifier: 14.3.2
Parent bin: DNA damage response > homologous recombination repair (HR)
Child terms with annotated genes: DNA damage response > homologous recombination repair (HR) > BRCC DNA-damage response complex > component RAD51 (1)
